MapMan bin: Vesicle trafficking > multi-pathway trafficking regulation > clathrin coated vesicle (CCV) machinery > AP-1 trans-Golgi network cargo adaptor complex > medium subunit mu (AP1M)
Species: Chenopodium quinoa
Database: MapMan bin assignment (MapMan store resource 546)
Identifier: 22.5.1.2.3
Parent bin: Vesicle trafficking > multi-pathway trafficking regulation > clathrin coated vesicle (CCV) machinery > AP-1 trans-Golgi network cargo adaptor complex

Genes assigned to this bin (3):
- aur62005443-ra
- aur62024298-ra
- aur62028745-ra
